# Vesicle trafficking > ER export trafficking > protein cargo receptor activities > membrane protein cargo receptor (CNIH)

Organism: Ceratophyllum demersum
Source: MapMan bin assignment (PLAZA 5.0)

Genes assigned to this bin (2):
- CDE04G2774
- CDE12G0013

Identifier: 22.1.2.2
Parent bin: Vesicle trafficking > ER export trafficking > protein cargo receptor activities
